A KEGG organism pathway
Organism: Opitutus terrae (Prokaryotes > Bacteria > Verrucomicrobiota > Opitutus)
Projected from a reference pathway through KEGG orthologs, so not all of it need apply to this organism.

## Genes
  Oter_3614: glycoside hydrolase family 2 TIM barrel [K01190; EC 3.2.1.23]
  Oter_3378: glycoside hydrolase family 2 sugar binding [K01190; EC 3.2.1.23]
  Oter_0992: glycoside hydrolase family 2 sugar binding [K01190; EC 3.2.1.23]
  Oter_1355: glycoside hydrolase family 2 sugar binding [K01190; EC 3.2.1.23]
  Oter_2929: glycoside hydrolase family 2 sugar binding [K01190; EC 3.2.1.23]
  Oter_2051: glycoside hydrolase family 2 sugar binding [K01190; EC 3.2.1.23]
  Oter_1005: Beta-N-acetylhexosaminidase [K12373; EC 3.2.1.52]
  Oter_2314: glycoside hydrolase family 2 sugar binding [K01192; EC 3.2.1.25]
  Oter_4085: glycoside hydrolase family 2 immunoglobulin domain protein beta-sandwich [K01192; EC 3.2.1.25]
  Oter_2045: Alpha-L-fucosidase [K01206; EC 3.2.1.51]
  Oter_2972: Alpha-L-fucosidase [K01206; EC 3.2.1.51]
  Oter_3218: Alpha-L-fucosidase [K01206; EC 3.2.1.51]
  Oter_4283: Alpha/beta hydrolase fold-3 domain protein [K15923; EC 3.2.1.51]
  Oter_1354: hypothetical protein [K15923; EC 3.2.1.51]
  Oter_3110: conserved hypothetical protein [K15923; EC 3.2.1.51]
  Oter_1268: Glucosylceramidase [K01201; EC 3.2.1.45]
  Oter_1287: Glucosylceramidase [K01201; EC 3.2.1.45]

Name of this pathway: Other glycan degradation - Opitutus terrae
KEGG pathway ote00511
Class: Metabolism > Glycan biosynthesis and metabolism
